A KEGG organism pathway
Organism: Campylobacter ornithocola (Prokaryotes > Bacteria > Campylobacterota > Campylobacter)
Projected from a reference pathway through KEGG orthologs, so not all of it need apply to this organism.

[Reactions]
  Propanoyl phosphate <=> Propanoyl-CoA. Propanoyl-CoA + Orthophosphate <=> Propanoyl phosphate + CoA (R00921, EC 2.3.1.8). Catalysed by phosphate acetyltransferase: pta (CORN_0721).
  Propanoate <=> Propanoyl phosphate. ATP + Propanoate <=> ADP + Propanoyl phosphate (R01353, EC 2.7.2.1). Catalysed by acetate kinase: ackA (CORN_0722).
  Acetyl-CoA => Malonyl-CoA. ATP + Acetyl-CoA + HCO3- <=> ADP + Orthophosphate + Malonyl-CoA (R00742, EC 6.4.1.2). Catalysed by acetyl-CoA carboxylase, biotin carboxylase subunit: accC (CORN_1367); acetyl-CoA carboxylase carboxyl transferase subunit alpha: accA (CORN_0296); acetyl-CoA carboxylase carboxyl transferase subunit beta: accD (CORN_0216); acetyl-CoA carboxylase biotin carboxyl carrier protein: accB (CORN_1368).

This pathway is Propanoate metabolism - Campylobacter ornithocola.
KEGG pathway coj00640
Class: Metabolism > Carbohydrate metabolism
